Peptidyl-diphthamide biosynthesis in Furnarius figulus

Class: Protein modification. Proteins placed by automatic annotation (unreviewed entries).

Member: 2-(3-amino-3-carboxypropyl)histidine synthase (EC 2.5.1.108). Genes: Dph1 (FURFIG_R09422, A0A7K5B2A9)
  L-histidyl-[translation elongation factor 2] + S-adenosyl-L-methionine = 2-[(3S)-amino-3-carboxypropyl]-L-histidyl-[translation elongation factor 2] + S-methyl-5'-thioadenosine + H(+) [RHEA:36783]
Member: diphthine methyl ester synthase (EC 2.1.1.314). Genes: Dph5 (FURFIG_R12672, A0A7K5B522)
  2-[(3S)-amino-3-carboxypropyl]-L-histidyl-[translation elongation factor 2] + 4 S-adenosyl-L-methionine = diphthine methyl ester-[translation elongation factor 2] + 4 S-adenosyl-L-homocysteine + 3 H(+) [RHEA:42652]
Other members. Genes: Dph2 (FURFIG_R07596, A0A7K5AJE4)
